# ATP-dependent chromatin remodeling - Nicotiana tomentosiformis
KEGG pathway nto03082
Organism: Nicotiana tomentosiformis (Eukaryotes > Plants > Eudicots > Nightshade family)
Derived from the reference map by orthology, which does not show that the pathway is active here.
Class: Genetic Information Processing > Chromosome

[Genes]
* 104101150: ISWI chromatin-remodeling complex ATPase CHR11 isoform X1 [K11654; EC 5.6.2.-]
* 104089402: ISWI chromatin-remodeling complex ATPase CHR11-like [K11654; EC 5.6.2.-]
* 104099883: DNA polymerase epsilon subunit 3 [K02326; EC 2.7.7.7]
* 104087035: WD-40 repeat-containing protein MSI1 [K10752]
* 104096075: WD-40 repeat-containing protein MSI4-like [K10752]
* 104117399: WD-40 repeat-containing protein MSI2-like [K10752]
* 104087913: WD-40 repeat-containing protein MSI4-like [K10752]
* 104119302: chromodomain-helicase-DNA-binding protein Mi-2 homolog isoform X1 [K11642; EC 5.6.2.-]
* 104090302: CHD3-type chromatin-remodeling factor PICKLE-like isoform X1 [K11643; EC 5.6.2.-]
* 104110894: helicase protein MOM1-like isoform X1 [K11643; EC 5.6.2.-]
* 104108038: CHD3-type chromatin-remodeling factor PICKLE [K11643; EC 5.6.2.-]
* 104092002: CHD3-type chromatin-remodeling factor PICKLE-like [K11643; EC 5.6.2.-]
* 104095833: histone deacetylase 6-like [K06067; EC 3.5.1.98]
* 104119359: histone deacetylase 19 isoform X1 [K06067; EC 3.5.1.98]
* 104088225: histone deacetylase 6 [K06067; EC 3.5.1.98]
* 104100471: histone deacetylase 9 [K06067; EC 3.5.1.98]
* 104118551: ATP-dependent helicase BRM [K11647; EC 5.6.2.-]
* 104118361: chromatin structure-remodeling complex protein BSH [K11648]
* 104115802: SWI/SNF complex subunit SWI3B [K11649]
* 104092763: SWI/SNF complex subunit SWI3C [K11649]
* 104119678: SWI/SNF complex subunit SWI3A [K11649]
* 104086938: SWI/SNF complex subunit SWI3D [K11649]
* 104091966: SWI/SNF complex component SNF12 homolog isoform X1 [K11650]
* 104096496: SWI/SNF complex component SNF12 homolog [K11650]
* 104105504: actin-related protein 4 isoform X1 [K11340]
* 104090186: bromodomain-containing protein DDB_G0270170-like [K22184]
* 104116983: bromodomain-containing protein 9-like [K22184]
* 104100523: uncharacterized protein LOC104100523 [K22184]
* 104114047: bromodomain-containing protein 9-like isoform X1 [K22184]
* 104103914: DNA helicase INO80-like [K11665; EC 5.6.2.-]
* 104115285: chromatin-remodeling complex subunit ies6-like [K11667]
* 104092652: chromatin-remodeling complex subunit ies6-like [K11667]
* 104110384: uncharacterized protein LOC104110384 [K11671]
* 104107428: ubiquitin carboxyl-terminal hydrolase 2 [K05610; EC 3.4.19.12]
* 104089032: ruvB-like protein 1 [K04499; EC 5.6.2.4]
* 104108088: ruvB-like 2 [K11338; EC 5.6.2.3]
* 104086425: actin-related protein 5 isoform X1 [K11672]
* 104086882: actin-related protein 9 isoform X1 [K11673]
* 104088633: protein PHOTOPERIOD-INDEPENDENT EARLY FLOWERING 1-like isoform X1 [K11661; EC 5.6.2.-]
* 104104667: SWR1-complex protein 4 [K11324]
* 104117711: transcription initiation factor TFIID subunit 14b-like isoform X1 [K11341]
* 104105400: transcription initiation factor TFIID subunit 14b [K11341]
* 104111572: SWR1 complex subunit 2 [K11664]
* 104119322: histone H2A.1 [K11251]
* 104114627: histone H2AX [K11251]
* 104117607: histone H2A [K11251]
* 104093390: histone H2A.6-like [K11251]
* 104089819: histone H2AX-like [K11251]
* 104089822: histone H2AX-like [K11251]
* 104106045: probable histone H2A variant 1 [K11251]
* 104110878: histone H2AX-like [K11251]
* 104096482: probable histone H2A variant 1 [K11251]
* 104084648: histone H2A.6 [K11251]
* 104093855: histone H2A.6 [K11251]
* 104106173: histone H2A-like [K11251]
* 104096688: probable histone H2A variant 3 [K11251]
* 104108694: histone H2AX-like [K11251]
* 104118782: probable histone H2A.1 [K11251]
* 104090944: actin-related protein 6 [K11662]
* 104098995: SWR1 complex subunit 6 isoform X1 [K11663]
* 104096908: probable transcription-associated protein 1 isoform X1 [K08874]
* 104086205: transcription-associated protein 1-like [K08874]
* 104086060: protein MRG1 isoform X1 [K11339]
* 104103136: protein MRG1-like isoform X2 [K11339]
* 104111164: enhancer of polycomb-like protein 1 [K11322]
* 104119295: chromatin modification-related protein MEAF6-like isoform X1 [K11344]
* 104115161: chromatin modification-related protein MEAF6 [K11344]
